Organism: Canis lupus familiaris

Receptors in cell-cell communication lists:
LRP1: listed by ConnectomeDB2025; inferred from the human pair; PMID 8626456

Ligand: SERPINA1